# Oxidative phosphorylation - Streptomyces tendae
KEGG pathway stee00190
Organism: Streptomyces tendae (Prokaryotes > Bacteria > Actinomycetota > Streptomyces)
Genes are placed on KEGG's reference pathway by orthology. The organism may not use every step.
Only part of this genome's gene assignments is listed here.
Class: Metabolism > Energy metabolism

## Reactions
  Succinate + Quinone => Fumarate + Hydroquinone. Quinone + Succinate <=> Hydroquinone + Fumarate (R02164, EC 1.3.5.1). Catalysed by succinate dehydrogenase flavoprotein subunit: F3L20_05020; succinate dehydrogenase cytochrome b subunit: F3L20_16230.
  Ubiquinone + NADH + H+ => Ubiquinol + NAD+. Ubiquinone + NADH + H+ + 4 H+ <=> Ubiquinol + NAD+ + 4 H+ (R11945, EC 7.1.1.2). Catalysed by NADH-quinone oxidoreductase subunit C: F3L20_02860; NADH-quinone oxidoreductase subunit E: nuoE (F3L20_02870); NADH-quinone oxidoreductase subunit J: F3L20_02895; NADH-quinone oxidoreductase subunit K: nuoK (F3L20_02900), nuoK (F3L20_03070); NADH-quinone oxidoreductase subunit L: F3L20_03075; NADH-quinone oxidoreductase subunit N: nuoN (F3L20_02915), F3L20_03085.

## Other genes on the map
  cydB (F3L20_31385): cytochrome bd ubiquinol oxidase subunit II [K00426; EC 7.1.1.7]
  F3L20_01795: inorganic diphosphatase [K01507; EC 3.6.1.1]
  atpB (F3L20_06130): F-type H+-transporting ATPase subunit a [K02108]
  atpE (F3L20_06135): F-type H+-transporting ATPase subunit c [K02110]
  atpD (F3L20_06160): F-type H+/Na+-transporting ATPase subunit beta [K02112; EC 7.1.2.2, 7.2.2.1]
  F3L20_06165: F0F1 ATP synthase subunit epsilon [K02114]
  ctaD (F3L20_20055): cytochrome c oxidase subunit I [K02274; EC 7.1.1.9]
  ctaD (F3L20_24325): cytochrome c oxidase subunit I [K02274; EC 7.1.1.9]
  coxB (F3L20_24330): cytochrome c oxidase subunit II [K02275; EC 7.1.1.9]
  F3L20_24300: c-type cytochrome [K03889; EC 7.1.1.8]
  ppk2 (F3L20_17470): polyphosphate kinase [K22468; EC 2.7.4.34]

## Modules complete in this genome
  NADH:quinone oxidoreductase, prokaryotes (M00144)
  Succinate dehydrogenase, prokaryotes (M00149)
  Cytochrome bc1 complex respiratory unit (M00151)
  Cytochrome c oxidase, prokaryotes (M00155)
  F-type ATPase, prokaryotes and chloroplasts (M00157)
